Bacteriochlorophyll biosynthesis in Acidiphilium multivorum AIU301

Class: Porphyrin-containing compound metabolism. Proteins placed by automatic annotation (unreviewed entries).

Member: magnesium chelatase (EC 6.6.1.1). Genes: bchI (ACMV_18890, F0IZM6)
  protoporphyrin IX + Mg(2+) + ATP + H2O = Mg-protoporphyrin IX + ADP + phosphate + 3 H(+) [RHEA:13961]
Other members. Genes: bchZ (ACMV_18770, F0IZL4), bchY (ACMV_18780, F0IZL5)
